FMN biosynthesis in Colletotrichum incanum

Class: Cofactor biosynthesis. Proteins placed by automatic annotation (unreviewed entries).

Sub-pathway: FMN from riboflavin (ATP route)
Step 1 of 1: riboflavin kinase (EC 2.7.1.26). Genes: CI238_06482 (A0A161Y0X3), CI238_00580 (A0A166M317)
  riboflavin + ATP = FMN + ADP + H(+) [RHEA:14357]
